Organism: Xylanimonas cellulosilytica DSM 15894, genome GCF_000024965.1 (Actinomycetota); 8 of 12 orthologous groups of one pathway present.

- ribA, GTP cyclohydrolase II (COG0807; EC 3.5.4.25): XCEL_RS08675 (WP_012878493.1, 436 aa)
- RibD1, Diaminohydroxyphosphoribosylaminopyrimidine deaminase (COG0117; EC 3.5.4.26): XCEL_RS08665 (WP_012878491.1, 350 aa)
- RibD2, 5-amino-6-(5-phosphoribosylamino)uracil reductase (COG1985; EC 1.1.1.193): XCEL_RS08665 (WP_012878491.1, 350 aa), XCEL_RS09480 (WP_012878645.1, 278 aa)
- RibB, 3,4-dihydroxy-2-butanone 4-phosphate synthase (COG0108; EC 4.1.99.12): XCEL_RS08675 (WP_012878493.1, 436 aa)
- RibE, 6,7-dimethyl-8-ribityllumazine synthase (COG0054; EC 2.5.1.78): XCEL_RS08680 (WP_012878494.1, 166 aa)
- RibC, Riboflavin synthase (COG0307; EC 2.5.1.9): XCEL_RS08670 (WP_012878492.1, 202 aa)
- RibF1, FAD synthase (COG0196; EC 2.7.7.2): XCEL_RS06105 (WP_148220891.1, 324 aa)
- RibL, FAD synthase (COG0615; EC 2.7.7.2): XCEL_RS13035 (WP_012879344.1, 447 aa)
Not found in this genome: gch3 (COG2429), ArfB (COG1402), RibCA (COG1731), RifK (COG1339)

Pathway or system: Riboflavin/FAD biosynthesis.
